MapMan bin: Cytoskeleton organisation > microtubular network > microtubule dynamics
Species: Avicennia marina
Database: MapMan bin assignment (PLAZA 5.0)
Identifier: 20.1.5
Parent bin: Cytoskeleton organisation > microtubular network
Child terms with annotated genes: Cytoskeleton organisation > microtubular network > microtubule dynamics > microtubule (MT) plus-end-tracking (12); Cytoskeleton organisation > microtubular network > microtubule dynamics > microtubule-stabilizing factor (WDL) (10); Cytoskeleton organisation > microtubular network > microtubule dynamics > microtubule growth pause state regulator (SPR2) (3); Cytoskeleton organisation > microtubular network > microtubule dynamics > cortical microtubule organisation (11)

Cytoskeleton organisation > microtubular network > microtubule dynamics > microtubule (MT) plus-end-tracking (12):
MSTRG.10296, MSTRG.762, MSTRG.1847, MSTRG.23031, MSTRG.26726, MSTRG.13857, MSTRG.11334, MSTRG.23716, MSTRG.4487, MSTRG.7739, MSTRG.13452, MSTRG.2851

Cytoskeleton organisation > microtubular network > microtubule dynamics > microtubule-stabilizing factor (WDL) (10):
MSTRG.1723 MSTRG.15549 MSTRG.9923 MSTRG.24700 MSTRG.10417 MSTRG.26585 MSTRG.26006 MSTRG.5916 MSTRG.11618 MSTRG.13590

Cytoskeleton organisation > microtubular network > microtubule dynamics > microtubule growth pause state regulator (SPR2) (3):
- MSTRG.14429
- MSTRG.15159
- MSTRG.6908

Cytoskeleton organisation > microtubular network > microtubule dynamics > cortical microtubule organisation (11):
- MSTRG.13214
- MSTRG.1439
- MSTRG.14725
- MSTRG.19330
- MSTRG.22011
- MSTRG.24573
- MSTRG.25380
- MSTRG.3599
- MSTRG.4544
- MSTRG.7395
- MSTRG.7899
